S-adenosyl-L-methionine biosynthesis in Planctomicrobium piriforme

Class: Amino-acid biosynthesis. Proteins placed by automatic annotation (unreviewed entries).

Sub-pathway: S-adenosyl-L-methionine from L-methionine
Step 1 of 1: methionine adenosyltransferase (EC 2.5.1.6). Genes: metK (SAMN05421753_12617, A0A1I3SZ84)
  L-methionine + ATP + H2O = S-adenosyl-L-methionine + phosphate + diphosphate [RHEA:21080]
